Organism: Salinibacterium amurskyense. Proteins placed by automatic annotation (unreviewed entries).

Sub-pathway: glycine from L-serine
Step 1 of 1: glycine hydroxymethyltransferase (EC 2.1.2.1). Genes: glyA (CLV85_0820, A0A2M9D820)
  (6R)-5,10-methylene-5,6,7,8-tetrahydrofolate + glycine + H2O = (6S)-5,6,7,8-tetrahydrofolate + L-serine [RHEA:15481]

Pathway: glycine biosynthesis (amino-acid biosynthesis) in Salinibacterium amurskyense.
